MapMan bin: RNA processing > RNA surveillance > exosome complex > associated co-factor activities > SUPERKILLER (SKI) regulation complex > RNA helicase component SKI2
Species: Tarenaya hassleriana
Database: MapMan bin assignment (PLAZA 5.0)
Identifier: 16.4.1.2.6.1
Parent bin: RNA processing > RNA surveillance > exosome complex > associated co-factor activities > SUPERKILLER (SKI) regulation complex

Genes assigned to this bin (1):
- THA.LOC104814901
